# Bacillus pumilus FJAT-56819

Carbohydrate-active enzymes of this genome, by CAZy family (locus or protein name [GenBank protein]).
Taxonomy ID: 1408
Lineage: cellular organisms; Bacteria; Bacillati; Bacillota; Bacilli; Caryophanales; Bacillaceae; Bacillus
Glycoside Hydrolases (GH) in 35 proteins; GlycosylTransferases (GT) in 35 proteins; Polysaccharide Lyases (PL) in 2 proteins; Carbohydrate Esterases (CE) in 13 proteins; Carbohydrate-Binding Modules (CBM) in 15 proteins

GH1
  ACK25W_17590 [XNZ39309.1]
  ACK25W_17890 [XNZ39367.1]
  ACK25W_01315 [XNZ39674.1]
  ACK25W_17985 (BglA) [XNZ39385.1]
  ACK25W_17485 [XNZ39291.1]
  ACK25W_10505 [XNZ37999.1]
GH3
  ACK25W_01010 [XNZ39624.1]
GH4
  ACK25W_03390 [XNZ40059.1]
  ACK25W_03420 [XNZ40065.1]
  ACK25W_08650 [XNZ41037.1]
  ACK25W_17305 [XNZ39256.1]
GH5
  ACK25W_07830 [XNZ40881.1]
GH9+CBM3
  ACK25W_07815 [XNZ41152.1]
GH10
  ACK25W_07825 [XNZ40880.1]
GH11
  ACK25W_09050 [XNZ37719.1]
GH13
  ACK25W_03695 (TreC) [XNZ40116.1]
GH16
  ACK25W_02565 (BglS) [XNZ39908.1]
GH23
  ACK25W_05490 [XNZ40439.1]
  ACK25W_09140 [XNZ37737.1]
GH28
  ACK25W_14945 [XNZ38805.1]
GH30
  ACK25W_08635 [XNZ41034.1]
GH32
  ACK25W_17080 [XNZ39213.1]
GH38
  ACK25W_01335 (MngB) [XNZ39678.1]
GH42
  ACK25W_17810 [XNZ39351.1]
GH43+CBM6
  ACK25W_08640 [XNZ41035.1]
GH43+CBM91
  ACK25W_09070 [XNZ37723.1]
GH48
  ACK25W_07820 [XNZ40879.1]
GH51
  ACK25W_12545 [XNZ38384.1]
GH53
  ACK25W_17805 [XNZ39350.1]
GH73
  ACK25W_16080 [XNZ39021.1]
GH105
  ACK25W_13300 [XNZ38529.1]
GH126
  ACK25W_02210 [XNZ39846.1]
GH171
  ACK25W_01005 [XNZ39623.1]
GHnc
  ACK25W_13890 [XNZ38618.1]
GT1
  ACK25W_15495 [XNZ38909.1]
GT2
  ACK25W_15965 (TuaG) [XNZ38999.1]
  ACK25W_17010 [XNZ39199.1]
  ACK25W_17055 [XNZ39208.1]
  ACK25W_16165 [XNZ41229.1]
  ACK25W_09395 [XNZ37785.1]
  ACK25W_15395 [XNZ38893.1]
  ACK25W_02225 [XNZ41112.1]
  ACK25W_13460 [XNZ38559.1]
  ACK25W_03505 [XNZ40081.1]
  ACK25W_04025 [XNZ40179.1]
  ACK25W_15410 [XNZ38896.1]
  ACK25W_03475 [XNZ40075.1]
GT4
  ACK25W_09805 (BshA) [XNZ37864.1]
  ACK25W_15990 (TuaC) [XNZ39004.1]
  ACK25W_15960 (TuaH) [XNZ41227.1]
  ACK25W_15405 [XNZ38895.1]
  ACK25W_15415 [XNZ38897.1]
GT26
  ACK25W_16070 [XNZ39019.1]
GT28
  ACK25W_07100 (MurG) [XNZ40739.1]
  ACK25W_09560 [XNZ37818.1]
GT51
  ACK25W_04845 [XNZ40316.1]
  ACK25W_14210 [XNZ38671.1]
  ACK25W_16790 [XNZ39157.1]
  ACK25W_09740 [XNZ37851.1]
GT119
  ACK25W_07095 (SpovE) [XNZ40738.1]
  ACK25W_13765 (FtsW) [XNZ38594.1]
  ACK25W_06905 (FtsW) [XNZ40705.1]
  ACK25W_12960 [XNZ38463.1]
  ACK25W_17115 [XNZ39220.1]
  ACK25W_13760 (RodA) [XNZ38593.1]
GT122
  ACK25W_15400 [XNZ38894.1]
GTnc
  ACK25W_03470 [XNZ40074.1]
  ACK25W_16980 [XNZ39193.1]
  ACK25W_03480 [XNZ40076.1]
PL1
  ACK25W_17370 [XNZ41239.1]
PL9
  ACK25W_17290 [XNZ39253.1]
CE4
  ACK25W_00965 (PdaB) [XNZ39620.1]
  ACK25W_03790 (PdaA) [XNZ40135.1]
  ACK25W_07890 [XNZ41153.1]
  ACK25W_04630 [XNZ40275.1]
  ACK25W_11530 [XNZ38192.1]
  ACK25W_11600 [XNZ38206.1]
  ACK25W_15460 [XNZ38904.1]
CE7
  ACK25W_01745 [XNZ39757.1]
CE8
  ACK25W_08955 [XNZ41091.1]
CE9
  ACK25W_15670 (NagA) [XNZ38941.1]
CE12
  ACK25W_03905 [XNZ40157.1]
CE14
  ACK25W_09810 (Bshb1) [XNZ37865.1]
CEnc
  ACK25W_05715 [XNZ40481.1]
CBM50
  ACK25W_05850 [XNZ40506.1]
  ACK25W_10085 [XNZ37920.1]
  ACK25W_12130 (SafA) [XNZ38305.1]
  ACK25W_10120 [XNZ37927.1]
  ACK25W_06515 [XNZ40633.1]
  ACK25W_12270 [XNZ38332.1]
  ACK25W_13885 [XNZ38617.1]
CBM50+CBM50
  ACK25W_09170 [XNZ37742.1]
  ACK25W_04555 [XNZ40261.1]
CBM50+CBM50+CBM50+CBM50
  ACK25W_09255 [XNZ37758.1]
CBM50+CBM50+GH18
  ACK25W_00120 [XNZ41097.1]
CBM63
  ACK25W_10405 [XNZ41171.1]